Cornified envelope formation - Acanthaster planci (crown-of-thorns starfish)
KEGG pathway aplc04382
Organism: Acanthaster planci (crown-of-thorns starfish) (Eukaryotes > Animals > other Deuterostomes > Echinoderms)
Derived from the reference map by orthology, which does not show that the pathway is active here.
Class: Organismal Systems > Development and regeneration

[Genes]
- 110984185: tight junction protein ZO-1-like isoform X1 [K05701]
- 110978598: laminin subunit alpha-like isoform X1 [K06240]
- 110981655: collagen alpha-5(IV) chain-like [K06237]
- 110981727: collagen alpha-2(IV) chain-like [K06237]
- kazn (110976502): kazrin-like [K28344]
- 110973300: protein-glutamine gamma-glutamyltransferase K-like [K05619; EC 2.3.2.13]
- 110973301: protein-glutamine gamma-glutamyltransferase K-like [K05619; EC 2.3.2.13]
- tgm1 (110976874): protein-glutamine gamma-glutamyltransferase K-like [K05619; EC 2.3.2.13]
- 110985886: protein-glutamine gamma-glutamyltransferase K-like isoform X1 [K05619; EC 2.3.2.13]
- 110985898: LOW QUALITY PROTEIN: protein-glutamine gamma-glutamyltransferase K-like [K05619; EC 2.3.2.13]
- elovl4 (110987689): elongation of very long chain fatty acids protein 4-like [K10249; EC 2.3.1.199]
- 110987690: elongation of very long chain fatty acids protein 4-like [K10249; EC 2.3.1.199]
- 110991136: elongation of very long chain fatty acids protein 4-like isoform X1 [K10249; EC 2.3.1.199]
- 110990266: long-chain fatty acid transport protein 4-like [K08745; EC 6.2.1.-]
- sptlc1 (110977400): serine palmitoyltransferase 1-like [K00654; EC 2.3.1.50]
- 110982512: serine palmitoyltransferase 2-like isoform X1 [K00654; EC 2.3.1.50]
- 110986243: serine palmitoyltransferase 2-like isoform X1 [K00654; EC 2.3.1.50]
- kdsr (110986085): 3-ketodihydrosphingosine reductase-like [K04708; EC 1.1.1.102]
- 110977427: ceramide glucosyltransferase-like [K00720; EC 2.4.1.80]
- 110980457: ceramide glucosyltransferase-B-like [K00720; EC 2.4.1.80]
- 110980461: ceramide glucosyltransferase-like [K00720; EC 2.4.1.80]
- 110975030: transmembrane protein 79-like isoform X1 [K28333]
- 110975032: transmembrane protein 79-like [K28333]
- 110986413: transmembrane protein 79-like [K28333]
- 110988367: transmembrane protein 79-like [K28333]
- 110985936: bifunctional epoxide hydrolase 2-like isoform X1 [K08726; EC 3.3.2.10, 3.1.3.76]
- 110985937: bifunctional epoxide hydrolase 2-like [K08726; EC 3.3.2.10, 3.1.3.76]
- 110983269: glucosylceramidase-like [K01201; EC 3.2.1.45]
- 110987627: glucosylceramidase-like [K01201; EC 3.2.1.45]
- 110987630: glucosylceramidase-like [K01201; EC 3.2.1.45]
- 110980408: non-lysosomal glucosylceramidase-like [K17108; EC 3.2.1.45]
- 110987103: non-lysosomal glucosylceramidase-like [K17108; EC 3.2.1.45]
- 110977570: serine/threonine-protein phosphatase 2A catalytic subunit beta isoform [K04382; EC 3.1.3.16]
- 110982061: serine/threonine-protein phosphatase 2A 65 kDa regulatory subunit [K03456]
- 110983067: serine/threonine-protein phosphatase 2A 55 kDa regulatory subunit [K04354]
- ppp2r3c (110974218): serine/threonine-protein phosphatase 2A regulatory subunit B'' subunit gamma-like [K11583]
- ppp2r3b (110983615): serine/threonine-protein phosphatase 2A regulatory subunit B'' subunit beta-like isoform X1 [K11583]
- 110977614: serine/threonine-protein phosphatase 2A 56 kDa regulatory subunit gamma isoform-like [K11584]
- 110979503: serine/threonine-protein phosphatase 2A 56 kDa regulatory subunit epsilon isoform-like isoform X1 [K11584]
- 110987280: furin-like isoform X1 [K01349; EC 3.4.21.75]
- 110978654: transmembrane protease serine 3-like [K08670; EC 3.4.21.109]
- 110980664: suppressor of tumorigenicity 14 protein homolog isoform X1 [K08670; EC 3.4.21.109]
- 110981982: plasminogen-like [K08670; EC 3.4.21.109]
- 110985421: suppressor of tumorigenicity 14 protein homolog [K08670; EC 3.4.21.109]
- 110980695: bleomycin hydrolase-like isoform X1 [K01372; EC 3.4.22.40]
- 110984509: histidine ammonia-lyase-like [K01745; EC 4.3.1.3]
- 110984516: histidine ammonia-lyase-like [K01745; EC 4.3.1.3]
